Lipoic acid metabolism - Flavihumibacter fluvii
KEGG pathway flc00785
Organism: Flavihumibacter fluvii (Prokaryotes > Bacteria > Bacteroidota > Flavihumibacter)
Genes are placed on KEGG's reference pathway by orthology. The organism may not use every step.
Class: Metabolism > Metabolism of cofactors and vitamins

## Pyruvate oxidation, pyruvate => acetyl-CoA (module M00307, complete in this genome)
(1) Pyruvate + Thiamin diphosphate => 2-(alpha-Hydroxyethyl)thiamine diphosphate. Pyruvate + Thiamin diphosphate <=> 2-(alpha-Hydroxyethyl)thiamine diphosphate + CO2 (R00014, EC 1.2.4.1). Catalysed by pyruvate dehydrogenase E1 component subunit alpha: pdhA (KJS93_09915), pdhA (KJS93_06545); pyruvate dehydrogenase E1 component subunit beta: KJS93_09905, KJS93_06020.
(2) 2-(alpha-Hydroxyethyl)thiamine diphosphate + Enzyme N6-(lipoyl)lysine <=> [Dihydrolipoyllysine-residue acetyltransferase] S-acetyldihydrolipoyllysine + Thiamin diphosphate (R03270, EC 1.2.4.1). Catalysed by pyruvate dehydrogenase E1 component subunit alpha: pdhA; pyruvate dehydrogenase E1 component subunit beta: KJS93_09905, KJS93_06020.
(3) [Dihydrolipoyllysine-residue acetyltransferase] S-acetyldihydrolipoyllysine => Acetyl-CoA + Enzyme N6-(dihydrolipoyl)lysine. Acetyl-CoA + Enzyme N6-(dihydrolipoyl)lysine <=> CoA + [Dihydrolipoyllysine-residue acetyltransferase] S-acetyldihydrolipoyllysine (R02569, EC 2.3.1.12). Catalysed by pyruvate dehydrogenase E2 component (dihydrolipoyllysine-residue acetyltransferase): KJS93_09900, KJS93_21200.
* Alternative to steps 1-3: Pyruvate => Acetyl-CoA. Pyruvate + CoA + NAD+ <=> Acetyl-CoA + CO2 + NADH + H+ (R00209, EC 1.2.1.104). Catalysed by pyruvate dehydrogenase E1 component subunit alpha: pdhA; pyruvate dehydrogenase E1 component subunit beta: KJS93_09905, KJS93_06020; dihydrolipoyl dehydrogenase: lpdA (KJS93_09110); pyruvate dehydrogenase E2 component (dihydrolipoyllysine-residue acetyltransferase): KJS93_09900, KJS93_21200.
(4) Enzyme N6-(dihydrolipoyl)lysine <=> Enzyme N6-(lipoyl)lysine. Enzyme N6-(dihydrolipoyl)lysine + NAD+ <=> Enzyme N6-(lipoyl)lysine + NADH + H+ (R07618, EC 1.8.1.4). Catalysed by dihydrolipoyl dehydrogenase: lpdA.

## Lipoic acid biosynthesis, plants and bacteria, octanoyl-ACP => dihydrolipoyl-E2/H (module M00881, complete in this genome)
(1) Octanoyl-[acp] => [Lipoyl-carrier protein E2]-N6-octanoyl-L-lysine. Octanoyl-[acp] + Lipoyl-carrier protein E2 <=> [Lipoyl-carrier protein E2]-N6-octanoyl-L-lysine + Acyl-carrier protein (R12427, EC 2.3.1.181). Catalysed by lipoyl(octanoyl) transferase: lipB (KJS93_04960).
(2) [Lipoyl-carrier protein E2]-N6-octanoyl-L-lysine => Enzyme N6-(dihydrolipoyl)lysine. [Lipoyl-carrier protein E2]-N6-octanoyl-L-lysine + [Fe-S] cluster scaffold protein carrying a [4Fe-4S]2+ cluster + 2 S-Adenosyl-L-methionine + 2 Reduced [2Fe-2S] ferredoxin + 8 H+ <=> Enzyme N6-(dihydrolipoyl)lysine + [Fe-S] cluster scaffold protein + 2 Hydrogen sulfide + 4 Fe2+ + 2 L-Methionine + 2 5'-Deoxyadenosine + 2 Oxidized [2Fe-2S] ferredoxin (R12423, EC 2.8.1.8). Catalysed by lipoyl synthase: lipA (KJS93_06305).
(3) From the substrate of step 1: Octanoyl-[acp] => [Glycine cleavage system H]-N6-octanoyl-L-lysine. Octanoyl-[acp] + Glycine cleavage system H <=> [Glycine cleavage system H]-N6-octanoyl-L-lysine + Acyl-carrier protein (R12428, EC 2.3.1.181). Catalysed by lipoyl(octanoyl) transferase: lipB.
(4) [Glycine cleavage system H]-N6-octanoyl-L-lysine => Dihydrolipoylprotein. [Glycine cleavage system H]-N6-octanoyl-L-lysine + [Fe-S] cluster scaffold protein carrying a [4Fe-4S]2+ cluster + 2 S-Adenosyl-L-methionine + 2 Reduced [2Fe-2S] ferredoxin + 8 H+ <=> Dihydrolipoylprotein + [Fe-S] cluster scaffold protein + 2 Hydrogen sulfide + 4 Fe2+ + 2 L-Methionine + 2 5'-Deoxyadenosine + 2 Oxidized [2Fe-2S] ferredoxin (R12424, EC 2.8.1.8). Catalysed by lipoyl synthase: lipA.

## Glycine cleavage system (module M00621, complete in this genome)
(1) Glycine + Lipoylprotein <=> [Protein]-S8-aminomethyldihydrolipoyllysine + CO2 (R03425, EC 1.4.4.2). Catalysed by glycine cleavage system P protein (glycine dehydrogenase): gcvP (KJS93_05100).
(2) [Protein]-S8-aminomethyldihydrolipoyllysine + Tetrahydrofolate <=> Dihydrolipoylprotein + 5,10-Methylenetetrahydrofolate + Ammonia (R04125, EC 2.1.2.10). Catalysed by glycine cleavage system T protein (aminomethyltransferase): gcvT (KJS93_17170).
(3) Dihydrolipoylprotein <=> Lipoylprotein. Dihydrolipoylprotein + NAD+ <=> Lipoylprotein + NADH + H+ (R03815, EC 1.8.1.4). Catalysed by dihydrolipoyl dehydrogenase: lpdA.
(4) From the substrate of step 2: Glycine + Tetrahydrofolate => Ammonia + 5,10-Methylenetetrahydrofolate. Glycine + Tetrahydrofolate + NAD+ <=> 5,10-Methylenetetrahydrofolate + Ammonia + CO2 + NADH + H+ (R01221, EC 1.4.1.27). Catalysed by glycine cleavage system P protein (glycine dehydrogenase): gcvP; dihydrolipoyl dehydrogenase: lpdA; glycine cleavage system T protein (aminomethyltransferase): gcvT; glycine cleavage system H protein: gcvH (KJS93_14010), KJS93_14840.

## Further reactions
* 2-Oxoglutarate + Thiamin diphosphate => 3-Carboxy-1-hydroxypropyl-ThPP. 2-Oxoglutarate + Thiamin diphosphate <=> 3-Carboxy-1-hydroxypropyl-ThPP + CO2 (R00621, EC 1.2.4.2). Catalysed by 2-oxoglutarate dehydrogenase E1 component: KJS93_10920.
* 3-Carboxy-1-hydroxypropyl-ThPP + Enzyme N6-(lipoyl)lysine <=> [Dihydrolipoyllysine-residue succinyltransferase] S-succinyldihydrolipoyllysine + Thiamin diphosphate (R03316, EC 1.2.4.2). Catalysed by 2-oxoglutarate dehydrogenase E1 component: KJS93_10920.
* Links Thiamin diphosphate + 3-Methyl-2-oxobutanoic acid and 2-Methyl-1-hydroxypropyl-ThPP. 3-Methyl-2-oxobutanoic acid + Thiamin diphosphate <=> 2-Methyl-1-hydroxypropyl-ThPP + CO2 (R07599, EC 1.2.4.4). Catalysed by 2-oxoisovalerate dehydrogenase E1 component: KJS93_16085, KJS93_17915, KJS93_01750.
* Links 2-Methyl-1-hydroxypropyl-ThPP + Enzyme N6-(lipoyl)lysine and Thiamin diphosphate + [Dihydrolipoyllysine-residue (2-methylpropanoyl)transferase] S-(2-methylpropanoyl)dihydrolipoyllysine. 2-Methyl-1-hydroxypropyl-ThPP + Enzyme N6-(lipoyl)lysine <=> [Dihydrolipoyllysine-residue (2-methylpropanoyl)transferase] S-(2-methylpropanoyl)dihydrolipoyllysine + Thiamin diphosphate (R07600, EC 1.2.4.4). Catalysed by 2-oxoisovalerate dehydrogenase E1 component: KJS93_16085, KJS93_17915, KJS93_01750.
* Links Thiamin diphosphate + 4-Methyl-2-oxopentanoate and 3-Methyl-1-hydroxybutyl-ThPP. 4-Methyl-2-oxopentanoate + Thiamin diphosphate <=> 3-Methyl-1-hydroxybutyl-ThPP + CO2 (R07601, EC 1.2.4.4). Catalysed by 2-oxoisovalerate dehydrogenase E1 component: KJS93_16085, KJS93_17915, KJS93_01750.
* Links 3-Methyl-1-hydroxybutyl-ThPP + Enzyme N6-(lipoyl)lysine and Thiamin diphosphate + [Dihydrolipoyllysine-residue (2-methylpropanoyl)transferase] S-(3-methylbutanoyl)dihydrolipoyllysine. 3-Methyl-1-hydroxybutyl-ThPP + Enzyme N6-(lipoyl)lysine <=> [Dihydrolipoyllysine-residue (2-methylpropanoyl)transferase] S-(3-methylbutanoyl)dihydrolipoyllysine + Thiamin diphosphate (R07602, EC 1.2.4.4). Catalysed by 2-oxoisovalerate dehydrogenase E1 component: KJS93_16085, KJS93_17915, KJS93_01750.
* Links Thiamin diphosphate + (S)-3-Methyl-2-oxopentanoic acid and 2-Methyl-1-hydroxybutyl-ThPP. (S)-3-Methyl-2-oxopentanoic acid + Thiamin diphosphate <=> 2-Methyl-1-hydroxybutyl-ThPP + CO2 (R07603, EC 1.2.4.4). Catalysed by 2-oxoisovalerate dehydrogenase E1 component: KJS93_16085, KJS93_17915, KJS93_01750.
* Links 2-Methyl-1-hydroxybutyl-ThPP + Enzyme N6-(lipoyl)lysine and Thiamin diphosphate + [Dihydrolipoyllysine-residue (2-methylpropanoyl)transferase] S-(2-methylbutanoyl)dihydrolipoyllysine. 2-Methyl-1-hydroxybutyl-ThPP + Enzyme N6-(lipoyl)lysine <=> [Dihydrolipoyllysine-residue (2-methylpropanoyl)transferase] S-(2-methylbutanoyl)dihydrolipoyllysine + Thiamin diphosphate (R07604, EC 1.2.4.4). Catalysed by 2-oxoisovalerate dehydrogenase E1 component: KJS93_16085, KJS93_17915, KJS93_01750.
* [Dihydrolipoyllysine-residue succinyltransferase] S-glutaryldihydrolipoyllysine => Enzyme N6-(dihydrolipoyl)lysine + Glutaryl-CoA. Glutaryl-CoA + Enzyme N6-(dihydrolipoyl)lysine <=> CoA + [Dihydrolipoyllysine-residue succinyltransferase] S-glutaryldihydrolipoyllysine (R02571, EC 2.3.1.61). Catalysed by 2-oxoglutarate dehydrogenase E2 component (dihydrolipoamide succinyltransferase): KJS93_09160, odhB (KJS93_10915).
* [Dihydrolipoyllysine-residue succinyltransferase] S-succinyldihydrolipoyllysine => Succinyl-CoA + Enzyme N6-(dihydrolipoyl)lysine. Succinyl-CoA + Enzyme N6-(dihydrolipoyl)lysine <=> CoA + [Dihydrolipoyllysine-residue succinyltransferase] S-succinyldihydrolipoyllysine (R02570, EC 2.3.1.61). Catalysed by 2-oxoglutarate dehydrogenase E2 component (dihydrolipoamide succinyltransferase): KJS93_09160, odhB.

## Modules complete in this genome
* Glycine cleavage system (M00621)
* Pyruvate oxidation, pyruvate => acetyl-CoA (M00307)
* Lipoic acid biosynthesis, plants and bacteria, octanoyl-ACP => dihydrolipoyl-E2/H (M00881)
